Organism: Solanum tuberosum
Source: MapMan bin assignment (Mercator4 v7, UniTato)

Genes assigned to this bin (10):
Soltu.DM.01G003670, Soltu.DM.03G029730, Soltu.DM.09G031640, Soltu.DM.03G037560, Soltu.DM.06G025730, Soltu.DM.04G004090, Soltu.DM.03G017120, Soltu.DM.07G028160, Soltu.DM.07G024150, Soltu.DM.04G023990

MapMan bin: 18 > 4 > 1 > 10 > 2
Identifier: 18.4.1.10.2
Parent bin: 18 > 4 > 1 > 10
